One subsystem of AGORA2 Bacillus atrophaeus Detrick 3, a genome-scale metabolic model of Bacillus atrophaeus Detrick 3, version 2.01: 15 reactions and 22 genes.

- 5-amino-1-(5-phospho-D-ribosyl)imidazole-4-carboxylate + H+ => 5-amino-1-(5-phospho-D-ribosyl)imidazole + CO2 in the cytosol. 5aizc decarboxylase (EC 4.1.1.21), encoded by (BATRDET3_RS19040 and BATRDET3_RS19045) or BATRDET3_RS19045 or BATRDET3_RS19040.
- 5-Hydroxyisourate + H2O <=> 5-Hydroxy-2-oxo-4-ureido-2,5-dihydro-1H-imidazole-5-carboxylate + H+ in the cytosol. 5-Hydroxyisourate amidohydrolase, encoded by WP_003329021.1 or BATRDET3_RS15355.
- Allantoin + H2O => allantoate + H+ in the cytosol. allantoinase (EC 3.5.2.5), encoded by BATRDET3_RS07820 or WP_013390647.1.
- allantoate + H2O <=> (-)-Ureidoglycolate + Urea in the cytosol. Allantoate amidinohydrolase (EC 3.5.3.4), encoded by WP_003326242.1.
- H2O + IMP => Inosine + phosphate in the cytosol. 5-Nucleotidase (IMP) (EC 3.1.3.5, 3.1.3.99), encoded by BATRDET3_RS18345 or BATRDET3_RS11815.
- Inosine + phosphate <=> Hypoxanthine + alpha-D-Ribose 1-phosphate in the cytosol. Purine-Nucleoside Phosphorylase (Inosine) (EC 2.4.2.1, 2.4.2.15), encoded by (BATRDET3_RS03660 or BATRDET3_RS02060 or BATRDET3_RS04120) or (WP_003325759.1 or WP_003325570.1) or WP_003325260.1.
- Deoxyinosine + phosphate <=> 2-Deoxy-D-ribose 1-phosphate + Hypoxanthine in the cytosol. Purine-Nucleoside Phosphorylase (Deoxyinosine) (EC 2.4.2.1, 2.4.2.4), encoded by (BATRDET3_RS04120 or BATRDET3_RS03660 or BATRDET3_RS02060) or (WP_003325570.1 or WP_003325759.1).
- 2-deoxyadenosine + phosphate <=> 2-Deoxy-D-ribose 1-phosphate + Adenine in the cytosol. Purine-Nucleoside Phosphorylase (Deoxyadenosine) (EC 2.4.2.1), encoded by (BATRDET3_RS02060 or BATRDET3_RS03660 or BATRDET3_RS04120) or (WP_003325570.1 or WP_003325759.1).
- Deoxyguanosine + phosphate <=> 2-Deoxy-D-ribose 1-phosphate + Guanine in the cytosol. Purine-Nucleoside Phosphorylase (Deoxyguanosine) (EC 2.4.2.1, 2.4.2.4), encoded by (BATRDET3_RS04120 or BATRDET3_RS02060 or BATRDET3_RS03660) or (WP_003325759.1 or WP_003325570.1).
- Guanine + H2O + H+ => Ammonium + Xanthine in the cytosol. Guanine Deaminase (EC 3.5.4.3), encoded by BATRDET3_RS16540.
- 5-Phospho-alpha-D-ribose 1-diphosphate + Xanthine => Diphosphate + Xanthosine 5-phosphate in the cytosol. xanthine phosphoribosyltransferase (EC 2.4.2.22, 2.4.2.8), encoded by BATRDET3_RS00235 or (BATRDET3_RS00965 or WP_003325677.1).
- H2O + NAD+ + Xanthine => H+ + NADH + Urate in the cytosol. Xanthine:NAD+ Oxidoreductase (EC 1.17.1.4), encoded by unknown genes and BATRDET3_RS07740.
- phosphate + Urate-3-ribonucleoside <=> alpha-D-Ribose 1-phosphate + Urate in the cytosol. Urate-3-ribonucleoside:orthophosphate D-ribosyltransferase, encoded by WP_003326239.1 or BATRDET3_RS09100.
- Nebularine + phosphate <=> Purine + alpha-D-Ribose 1-phosphate in the cytosol. Purine nucleoside:orthophosphate ribosyltransferase, encoded by WP_003325570.1 or WP_003325759.1.
- Guanosine + phosphate <=> Guanine + alpha-D-Ribose 1-phosphate in the cytosol. Purine-Nucleoside Phosphorylase (Guanosine) (EC 2.4.2.1, 2.4.2.15), encoded by (BATRDET3_RS04120 or BATRDET3_RS03660 or BATRDET3_RS02060) or (WP_003325759.1 or WP_003325570.1) or WP_003325260.1.

Genes: BATRDET3_RS19040, BATRDET3_RS19045, WP_003329021.1, BATRDET3_RS15355, WP_003326242.1, BATRDET3_RS07820, WP_013390647.1, BATRDET3_RS16540, BATRDET3_RS18345, BATRDET3_RS11815, WP_003325570.1, WP_003325759.1, BATRDET3_RS02060, BATRDET3_RS03660, BATRDET3_RS04120, WP_003325260.1, WP_003326239.1, BATRDET3_RS09100, BATRDET3_RS00235, BATRDET3_RS00965, WP_003325677.1, BATRDET3_RS07740

Subsystem: Purine catabolism